Cryptococcus neoformans var. grubii H99 (sysyboom/iCNG99): Benzoate degradation
Organism: Cryptococcus neoformans
3 reactions and 4 genes.

- (S)-3-Hydroxybutanoyl-CoA <-> H2O + Crotonoyl-CoA in the mitochondria. (S)-3-hydroxybutanoyl-CoA hydro-lyase (EC 4.2.1.17), encoded by CNAG_04531. homology;annotation
- 2 Acetyl-CoA <-> CoA + Acetoacetyl-CoA in the cytoplasm. acetyl-CoA:acetyl-CoA C-acetyltransferase (EC 2.3.1.9, 2.3.1.16), encoded by CNAG_00490 or CNAG_02918 or CNAG_00524. homology;annotation
- 2 Acetyl-CoA <-> CoA + Acetoacetyl-CoA in the mitochondria. acetyl-CoA:acetyl-CoA C-acetyltransferase (EC 2.3.1.9, 2.3.1.16), encoded by CNAG_00490 or CNAG_02918 or CNAG_00524. homology;annotation

Genes: CNAG_04531, CNAG_00490, CNAG_02918, CNAG_00524